Photosynthesis > photophosphorylation > ATP synthase complex > assembly > assembly factor (BFA3)
Brassica oleracea, MapMan bin assignment (PLAZA 5.0)

Identifier: 1.1.9.3.3
Parent bin: Photosynthesis > photophosphorylation > ATP synthase complex > assembly

Genes assigned to this bin (5):
BolC1t00936H, BolC1t00937H, BolC2t11489H, BolC4t23697H, BolC8t51720H
